# Circadian entrainment - Perognathus longimembris pacificus (Pacific pocket mouse)
KEGG pathway plop04713
Organism: Perognathus longimembris pacificus (Pacific pocket mouse) (Eukaryotes > Animals > Mammals > Rodents)
The steps and any description are KEGG's general ones. This genome's genes are matched to them by orthology.
Class: Organismal Systems > Environmental adaptation

Circadian entrainment is a fundamental property by which the period of the internal biological clock is entrained by recurring exogenous signals, such that the organism's endocrine and behavioral rhythms are synchronized to environmental cues. In mammals, a master clock is located in the suprachiasmatic nuclei (SCN) of the hypothalamus and may synchronize circadian oscillators in peripheral tissues. Light signal is the dominant synchronizer for master SCN clock. Downstream from the retina, glutamate and PACAP are released and trigger the activation of signal transduction cascades, including CamKII and nNOS activity, cAMP- and cGMP-dependent protein kinases, and mitogen-activated protein kinase (MAPK). Of non-photic entrainment, important phase shifting capabilities have been found for melatonin, which inhibits light-induced phase shifts through inhibition of adenylate cyclase (AC). Multiple entrainment pathways converge into CREB regulation. In turn, phosphorylated CREB activates clock gene expression.

## Interactions and regulation (reference wiring, genes placed by orthology)
* Itpr1/Itpr3 is linked to Nos1 and Calml4 group (Calml4, Calml6, Calm2, Calm1, Calm3, 125341302 [CALM], 125343731 [CALM], 125344942 [CALM], 125353096 [CALM], 125367238 [CALM]) via Calcium cation.
* Calml4 group activates Camk2a group (Camk2a, Camk2d, Camk2g, Camk2b, 125345128 [CAMK2]).
* Camk2a group activates Nos1 by phosphorylation.
* Camk2a group indirectly activates Mapk3/Mapk1.
* Nos1 is linked to Mapk3/Mapk1 and Rasd1 via Nitric oxide.
* Nos1 binds 125359028 [NOS1AP].
* 125359028 [NOS1AP] binds Rasd1.
* Rasd1 activates Gnai2 group (Gnai2, Gnai1, Gnai3, Gnao1, Gnb1, Gnb2, Gnb4, Gnb5, Gng2, Gng3, Gng4, Gng5, Gng7, Gng8, Gng10, Gng11, Gng12, Gng13, Gngt1, Gngt2, 125354342 [GNB1], 125365739 [GNG5], 125347860 [GNG10], 125364853 [GNG10], 125365699 [GNG10], 125366881 [GNG10]).
* Gnai2 group indirectly activates Mapk3/Mapk1.
* Mapk3/Mapk1 activates Rps6ka5 by phosphorylation.
* Rps6ka5 activates Creb1 by phosphorylation.
* Creb1 induces expression of Per1/Per2/Per3 and Fos.
* Ryr1/Ryr2/Ryr3 is linked to Nos1 and Calml4 group via Calcium cation.
* L-Glutamate is linked to Gria1 group (Gria1, Gria2, Gria3, Gria4) and Grin1 group (Grin1, Grin2a, Grin2b, Grin2c, Grin2d) (relation type not given).
* Grin1 group is linked to Nos1 and Calml4 group via Calcium cation.
* Grin1 group indirectly activates Cacna1g/Cacna1h/Cacna1i.
* Cacna1g/Cacna1h/Cacna1i is linked to Nos1 and Calml4 group via Calcium cation.
* Gria1 group indirectly activates Grin1 group.
* Grin1 group indirectly activates Cacna1c/Cacna1d.
* Cacna1c/Cacna1d is linked to Calml4 group and Nos1 via Calcium cation.
* Nos1 is linked to Gucy1a2 group (Gucy1a2, Gucy1a1, Gucy1b1, 125347592 [GUCY1B]) via Nitric oxide.
* Gucy1a2 group is linked to Prkg1/Prkg2 via 3',5'-Cyclic GMP.
* Prkg1/Prkg2 indirectly activates Creb1.
* Adcyap1 activates Adcyap1r1.
* Adcyap1r1 activates Gnb1 group (Gnb1, Gnb2, Gnb4, Gnb5, Gng2, Gng3, Gng4, Gng5, Gng7, Gng8, Gng10, Gng11, Gng12, Gng13, Gngt1, Gngt2, 125352423 [GNAS], 125353923 [GNAS], 125354342 [GNB1], 125365739 [GNG5], 125347860 [GNG10], 125364853 [GNG10], 125365699 [GNG10], 125366881 [GNG10]).
* Gnb1 group activates Adcy1 group (Adcy1, Adcy2, Adcy3, Adcy4, Adcy5, Adcy6, Adcy7, Adcy8, Adcy9, Adcy10, 125345042 [ADCY4], 125352606 [ADCY10]).
* Adcy1 group is linked to Prkaca/Prkacb via 3',5'-Cyclic AMP.
* Prkaca/Prkacb activates Creb1 by phosphorylation.
* Prkaca/Prkacb indirectly activates Rps6ka5.
* Adcyap1r1 activates 125352423 [GNAS]/125353923 [GNAS].
* 125352423 [GNAS]/125353923 [GNAS] activates Adcy1 group.
* 125352423 [GNAS]/125353923 [GNAS] dissociates from Gnb2 group (Gnb1, Gnb2, Gnb4, Gnb5, Gng2, Gng3, Gng4, Gng5, Gng7, Gng8, Gng10, Gng11, Gng12, Gng13, Gngt1, Gngt2, 125354342 [GNB1], 125365739 [GNG5], 125347860 [GNG10], 125364853 [GNG10], 125365699 [GNG10], 125366881 [GNG10]).
* Gnb2 group indirectly activates Mapk3/Mapk1.
* Rasd1 indirectly inhibits Gnb2 group and Prkaca/Prkacb.
* Melatonin is linked to Mtnr1b and Mtnr1a (relation type not given).
* Mtnr1b activates Gnai1 group (Gnai2, Gnai1, Gnai3, Gnb1, Gnb2, Gnb4, Gnb5, Gng2, Gng3, Gng4, Gng5, Gng7, Gng8, Gng10, Gng11, Gng12, Gng13, Gngt1, Gngt2, 125354342 [GNB1], 125365739 [GNG5], 125347860 [GNG10], 125364853 [GNG10], 125365699 [GNG10], 125366881 [GNG10]) and Gnaq group (Gnaq, Gnb1, Gnb2, Gnb4, Gnb5, Gng2, Gng3, Gng4, Gng5, Gng7, Gng8, Gng10, Gng11, Gng12, Gng13, Gngt1, Gngt2, 125354342 [GNB1], 125365739 [GNG5], 125347860 [GNG10], 125364853 [GNG10], 125365699 [GNG10], 125366881 [GNG10]).
* Gnai1 group inhibits Adcy1 group.
* Gnaq group activates Plcb2 group (Plcb2, Plcb4, Plcb1, Plcb3).
* Plcb2 group is linked to Prkca/Prkcb/Prkcg via Diacylglycerol.
* Mtnr1a activates Gnai1 group.
* Gnai1 group activates Kcnj3 group (Kcnj3, Kcnj6, Kcnj9, Kcnj5).

## Genes
* Calml4 (125338749): calmodulin-like protein 4 isoform X1 [K02183]
* 125341302: calmodulin-alpha-like [K02183]
* 125343731: calmodulin-like [K02183]
* 125344942: calmodulin-alpha-like [K02183]
* 125353096: calmodulin-1-like [K02183]
* Calml6 (125354420): LOW QUALITY PROTEIN: calmodulin-like protein 6 [K02183]
* Calm2 (125356469): calmodulin-2 [K02183]
* Calm1 (125363070): calmodulin-1 [K02183]
* 125367238: calmodulin-4-like [K02183]
* Calm3 (125368360): calmodulin-3 [K02183]
* Per2 (125350142): period circadian protein 2 [K02633]
* Prkca (125366443): LOW QUALITY PROTEIN: protein kinase C alpha type [K02677; EC 2.7.11.13]
* Mtnr1a (125339639): melatonin receptor type 1A [K04285]
* Mtnr1b (125350893): melatonin receptor type 1B [K04286]
* Prkaca (125348811): cAMP-dependent protein kinase catalytic subunit alpha [K04345; EC 2.7.11.11]
* Prkacb (125355340): LOW QUALITY PROTEIN: cAMP-dependent protein kinase catalytic subunit beta [K04345; EC 2.7.11.11]
* Gng12 (125355284): guanine nucleotide-binding protein G(I)/G(S)/G(O) subunit gamma-12 [K04347]
* Mapk3 (125340801): mitogen-activated protein kinase 3 [K04371; EC 2.7.11.24]
* Mapk1 (125349325): mitogen-activated protein kinase 1 [K04371; EC 2.7.11.24]
* Fos (125363230): protein c-Fos [K04379]
* Rps6ka5 (125362864): ribosomal protein S6 kinase alpha-5 isoform X1 [K04445; EC 2.7.11.1]
* Camk2a (125340006): LOW QUALITY PROTEIN: calcium/calmodulin-dependent protein kinase type II subunit alpha [K04515; EC 2.7.11.17]
* Camk2d (125341471): calcium/calmodulin-dependent protein kinase type II subunit delta isoform X1 [K04515; EC 2.7.11.17]
* 125345128: calcium/calmodulin-dependent protein kinase (CaM kinase) II [K04515; EC 2.7.11.17]
* Camk2g (125346474): calcium/calmodulin-dependent protein kinase type II subunit gamma isoform X1 [K04515; EC 2.7.11.17]
* Camk2b (125346610): calcium/calmodulin-dependent protein kinase type II subunit beta isoform X1 [K04515; EC 2.7.11.17]
* Gnao1 (125358438): guanine nucleotide-binding protein G(o) subunit alpha isoform X1 [K04534]
* 125354342: LOW QUALITY PROTEIN: guanine nucleotide-binding protein G(I)/G(S)/G(T) subunit beta-1-like [K04536]
* Gnb1 (125354476): guanine nucleotide-binding protein G(I)/G(S)/G(T) subunit beta-1 [K04536]
* Gnb2 (125367713): guanine nucleotide-binding protein G(I)/G(S)/G(T) subunit beta-2 [K04537]
* Gnb4 (125351951): guanine nucleotide-binding protein subunit beta-4 [K04538]
* Gnb5 (125340508): guanine nucleotide-binding protein subunit beta-5 [K04539]
* Gng3 (125362753): guanine nucleotide-binding protein G(I)/G(S)/G(O) subunit gamma-3 [K04540]
* Gng4 (125367180): guanine nucleotide-binding protein G(I)/G(S)/G(O) subunit gamma-4 [K04541]
* Gng5 (125355344): guanine nucleotide-binding protein G(I)/G(S)/G(O) subunit gamma-5 [K04542]
* 125365739: guanine nucleotide-binding protein G(I)/G(S)/G(O) subunit gamma-5-like [K04542]
* Gng7 (125348661): guanine nucleotide-binding protein G(I)/G(S)/G(O) subunit gamma-7 [K04543]
* Gng8 (125338821): guanine nucleotide-binding protein G(I)/G(S)/G(O) subunit gamma-8 [K04544]
* Gng10 (125346482): guanine nucleotide-binding protein G(I)/G(S)/G(O) subunit gamma-10 [K04545]
* 125347860: guanine nucleotide-binding protein G(I)/G(S)/G(O) subunit gamma-10 [K04545]
* 125364853: guanine nucleotide-binding protein G(I)/G(S)/G(O) subunit gamma-10 [K04545]
* 125365699: guanine nucleotide-binding protein G(I)/G(S)/G(O) subunit gamma-10 [K04545]
* 125366881: guanine nucleotide-binding protein G(I)/G(S)/G(O) subunit gamma-10 [K04545]
* Gng11 (125347011): guanine nucleotide-binding protein G(I)/G(S)/G(O) subunit gamma-11 [K04546]
* Gng13 (125340963): guanine nucleotide-binding protein G(I)/G(S)/G(O) subunit gamma-13 [K04547]
* Gngt1 (125345835): guanine nucleotide-binding protein G(T) subunit gamma-T1 [K04548]
* Gngt2 (125365469): guanine nucleotide-binding protein G(I)/G(S)/G(O) subunit gamma-T2 [K04549]
* Adcyap1r1 (125346726): pituitary adenylate cyclase-activating polypeptide type I receptor isoform X1 [K04587]
* Gnai2 (125342659): guanine nucleotide-binding protein G(i) subunit alpha-2 [K04630]
* Gnai1 (125346949): guanine nucleotide-binding protein G(i) subunit alpha-1 [K04630]
* Gnai3 (125363844): guanine nucleotide-binding protein G(i) subunit alpha-3 [K04630]
* 125352423: neuroendocrine secretory protein 55-like [K04632]
* 125353923: guanine nucleotide-binding protein G(s) subunit alpha isoforms XLas isoform X1 [K04632]
* Gnaq (125340416): guanine nucleotide-binding protein G(q) subunit alpha [K04634]
* Cacna1c (125342716): LOW QUALITY PROTEIN: voltage-dependent L-type calcium channel subunit alpha-1C [K04850]
* Cacna1d (125358578): voltage-dependent L-type calcium channel subunit alpha-1D isoform X1 [K04851]
* Cacna1g (125365648): LOW QUALITY PROTEIN: voltage-dependent T-type calcium channel subunit alpha-1G [K04854]
* Cacna1h (125340791): voltage-dependent T-type calcium channel subunit alpha-1H isoform X1 [K04855]
* Cacna1i (125347185): LOW QUALITY PROTEIN: voltage-dependent T-type calcium channel subunit alpha-1I [K04856]
* Itpr1 (125358763): inositol 1,4,5-trisphosphate receptor type 1 isoform X1 [K04958]
* Itpr3 (125352691): inositol 1,4,5-trisphosphate receptor type 3 [K04960]
* Ryr1 (125367916): ryanodine receptor 1 isoform X1 [K04961]
* Ryr2 (125366778): LOW QUALITY PROTEIN: ryanodine receptor 2 [K04962]
* Ryr3 (125341143): LOW QUALITY PROTEIN: ryanodine receptor 3 [K04963]
* Kcnj3 (125350659): G protein-activated inward rectifier potassium channel 1 [K04997]
* Kcnj5 (125348015): G protein-activated inward rectifier potassium channel 4 [K04999]
* Kcnj6 (125351176): G protein-activated inward rectifier potassium channel 2 [K05000]
* Kcnj9 (125359610): G protein-activated inward rectifier potassium channel 3 [K05002]
* Gria1 (125342068): glutamate receptor 1 isoform X1 [K05197]
* Gria2 (125364392): glutamate receptor 2 isoform X1 [K05198]
* Gria3 (125343874): glutamate receptor 3 isoform X1 [K05199]
* Gria4 (125349535): glutamate receptor 4 isoform X1 [K05200]
* Grin1 (125356476): glutamate receptor ionotropic, NMDA 1 isoform X1 [K05208]
* Grin2a (125340649): glutamate receptor ionotropic, NMDA 2A [K05209]
* Grin2b (125342738): glutamate receptor ionotropic, NMDA 2B [K05210]
* Grin2c (125366085): glutamate receptor ionotropic, NMDA 2C [K05211]
* Grin2d (125338675): glutamate receptor ionotropic, NMDA 2D [K05212]
* Adcyap1 (125364177): pituitary adenylate cyclase-activating polypeptide [K05262]
* Plcb2 (125340765): 1-phosphatidylinositol 4,5-bisphosphate phosphodiesterase beta-2 isoform X1 [K05858; EC 3.1.4.11]
* Plcb4 (125353265): 1-phosphatidylinositol 4,5-bisphosphate phosphodiesterase beta-4 isoform X1 [K05858; EC 3.1.4.11]
* Plcb1 (125353267): 1-phosphatidylinositol 4,5-bisphosphate phosphodiesterase beta-1 isoform X1 [K05858; EC 3.1.4.11]
* Plcb3 (125362680): 1-phosphatidylinositol 4,5-bisphosphate phosphodiesterase beta-3 isoform X1 [K05858; EC 3.1.4.11]
* Creb1 (125350355): cyclic AMP-responsive element-binding protein 1 isoform X1 [K05870]
* Prkg1 (125346325): cGMP-dependent protein kinase 1 [K07376; EC 2.7.11.12]
* Gng2 (125362976): guanine nucleotide-binding protein G(I)/G(S)/G(O) subunit gamma-2 [K07826]
* Rasd1 (125366134): RAS, dexamethasone-induced Ras-related protein 1 [K07843]
* Adcy1 (125345732): adenylate cyclase type 1 [K08041; EC 4.6.1.1]
* Adcy2 (125367715): adenylate cyclase type 2 [K08042; EC 4.6.1.1]
* Adcy3 (125356676): adenylate cyclase type 3 isoform X1 [K08043; EC 4.6.1.1]
* 125345042: adenylate cyclase 4 [K08044; EC 4.6.1.1]
* Adcy4 (125363469): LOW QUALITY PROTEIN: adenylate cyclase type 4 [K08044; EC 4.6.1.1]
* Adcy5 (125351778): adenylate cyclase type 5 [K08045; EC 4.6.1.1]
* Adcy6 (125365347): adenylate cyclase type 6 isoform X1 [K08046; EC 4.6.1.1]
* Adcy7 (125358478): adenylate cyclase type 7 isoform X1 [K08047; EC 4.6.1.1]
* Adcy8 (125360503): adenylate cyclase type 8 isoform X1 [K08048; EC 4.6.1.1]
* Adcy9 (125340976): adenylate cyclase type 9 isoform X1 [K08049; EC 4.6.1.1]
* 125352606: adenylate cyclase 10 [K11265; EC 4.6.1.1]
* Adcy10 (125359284): adenylate cyclase 10 [K11265; EC 4.6.1.1]
* Gucy1a2 (125349542): guanylate cyclase soluble subunit alpha [K12318; EC 4.6.1.2]
* Gucy1a1 (125364442): guanylate cyclase soluble subunit alpha [K12318; EC 4.6.1.2]
* 125347592: guanylate cyclase soluble subunit beta [K12319; EC 4.6.1.2]
* Gucy1b1 (125364694): guanylate cyclase soluble subunit beta [K12319; EC 4.6.1.2]
* Nos1 (125349073): nitric-oxide synthase, brain [K13240; EC 1.14.13.39]
* 125359028: carboxyl-terminal PDZ ligand of neuronal nitric oxide synthase protein [K16513]
* Prkg2 (125364578): cGMP-dependent protein kinase 2 [K19477; EC 2.7.11.12]
* Prkcb (125340531): protein kinase C beta type isoform X1 [K19662; EC 2.7.11.13]
* Prkcg (125338673): protein kinase C gamma type [K19663; EC 2.7.11.13]
* Per1 (125365541): period circadian protein 1 [K21944]
* Per3 (125354527): period circadian protein 3 [K21945]
